Organism: Solanum lycopersicum

Ligands in cell-cell communication lists:
K4B1G3: listed by PlantPhoneDB; from orthologs
K4BFF2: listed by PlantPhoneDB; from orthologs
K4BVK9: listed by PlantPhoneDB; from orthologs
K4CFJ8: listed by PlantPhoneDB; from orthologs
K4CX24: listed by PlantPhoneDB; from orthologs
K4CX68: listed by PlantPhoneDB; from orthologs
K4D358: listed by PlantPhoneDB; from orthologs
K4D7Y8: listed by PlantPhoneDB; from orthologs
K4DBN5: listed by PlantPhoneDB; from orthologs
K4DHQ4: listed by PlantPhoneDB; from orthologs

Receptor: K4CEV0